signalling > light > COP9 signalosome
Physcomitrium patens, MapMan bin assignment (MapMan 3, cosmoss V1.6)

Identifier: 30.11.1
Parent bin: signalling > light

Genes assigned to this bin (16):
- Pp1s105_216V6.1
- Pp1s123_8V6.1
- Pp1s124_47V6.1
- Pp1s191_77V6.1
- Pp1s229_18V6.1
- Pp1s271_80V6.1
- Pp1s311_49V6.1
- Pp1s31_338V6.1
- Pp1s34_439V6.1
- Pp1s3_18V6.1
- Pp1s3_18V6.2
- Pp1s68_100V6.1
- Pp1s79_113V6.1
- Pp1s83_161V6.1
- Pp1s89_179V6.1
- Pp1s90_192V6.1
